Organism: Solanum lycopersicum

Ligands in cell-cell communication lists:
K4CAM7: listed by PlantPhoneDB; from orthologs
K4CU77: listed by PlantPhoneDB; from orthologs

Receptor: K4B544